Organism: Pseudo-nitzschia multistriata. Proteins placed by automatic annotation (unreviewed entries).

Other members. Genes: PSNMU_V1.4_AUG-EV-PASAV3_0069060 (A0A448ZDB1), PSNMU_V1.4_AUG-EV-PASAV3_0124170 (A0A448ZT77)

Pathway: tetrahydrobiopterin biosynthesis (cofactor biosynthesis) in Pseudo-nitzschia multistriata.
